# D-Amino acid metabolism - Ornithinimicrobium faecis
KEGG pathway ofa00470
Organism: Ornithinimicrobium faecis (Prokaryotes > Bacteria > Actinomycetota > Ornithinimicrobium)
Derived from the reference map by orthology, which does not show that the pathway is active here.
Class: Metabolism > Metabolism of other amino acids

[Reactions]
  L-Alanine <=> D-Alanine (R00401, EC 5.1.1.1). Catalysed by alanine racemase: alr (NF556_17470).
  D-Alanine => D-Alanyl-D-alanine. ATP + 2 D-Alanine <=> ADP + Orthophosphate + D-Alanyl-D-alanine (R01150, EC 6.3.2.4). Catalysed by D-alanine-D-alanine ligase: NF556_13460.
  D-Glutamine => D-Glutamate. D-Glutamine + H2O <=> D-Glutamate + Ammonia (R01579, EC 3.5.1.2). Catalysed by glutaminase: glsA (NF556_10760).
  D-Glutamate => UDP-N-acetylmuramoyl-L-alanyl-D-glutamate. ATP + UDP-N-acetylmuramoyl-L-alanine + D-Glutamate <=> ADP + Orthophosphate + UDP-N-acetylmuramoyl-L-alanyl-D-glutamate (R02783, EC 6.3.2.9). Catalysed by UDP-N-acetylmuramoylalanine--D-glutamate ligase: murD (NF556_07490).
  N-Acetyl-D-glutamate <=> N-Acetyl-L-glutamate (R13097, EC 5.1.1.25). Catalysed by L-Ala-D/L-Glu epimerase / N-acetyl-D-glutamate racemase: NF556_07005, NF556_16600.
  L-Glutamate <=> D-Glutamate (R00260, EC 5.1.1.3). Catalysed by glutamate racemase: murI (NF556_16805).
  D-Phenylalanine => Phenylpyruvate. D-Phenylalanine + H2O + Quinone <=> Phenylpyruvate + Ammonia + Hydroquinone (R01374, EC 1.4.5.1). Catalysed by D-amino-acid dehydrogenase: NF556_18950.
  meso-2,6-Diaminoheptanedioate => L-Lysine. meso-2,6-Diaminoheptanedioate <=> L-Lysine + CO2 (R00451, EC 4.1.1.20). Catalysed by diaminopimelate decarboxylase: NF556_06630, lysA (NF556_06765).
  D-Lysine <=> (2R,5S)-2,5-Diaminohexanoate (R02852, EC 5.4.3.3). Catalysed by beta-lysine 5,6-aminomutase alpha subunit: NF556_10970; beta-lysine 5,6-aminomutase beta subunit: NF556_10965.
